Map4k3
Organism: Rattus norvegicus (translated from human by orthology)
Identifier: A0A8I6AV17

Regulation collected from pathway and interaction resources:
- A0A0G2K8Y1 activates Map4k3 [CA1, Cui2007, Wang; PMID 9162092]
- Map3k4 activates Map4k3 [CA1, Cui2007, Wang; PMID 9305639]
- Map4k3 activates Map4k3 [SIGNOR, iPTMnet; PMID 20227368]
- Traf2 activates Map4k3 [MPPI, Wang; PMID 10477597]
- Signalling regulators without a cited paper, each activates Map4k3: A6IYM5, Tnf, Tnfrsf1a [Wang]
- A0A0G2JSI8 regulates transcription of Map4k3 [HTRIdb; PMID 20610535]
- Foxp3 regulates transcription of Map4k3 [HTRIdb; PMID 20554955]
- Binding partners, no direction known: Cops5 [SPIKE; PMID 20936779]; Grb2 [IntAct, Lit-BM-17, SPIKE; PMID 17474147, 20936779, 21706016]; Itsn2 [SPIKE; PMID 20936779]; Nck1 [DOMINO, SPIKE; PMID 17474147]; Sh3rf1 [SPIKE; PMID 20936779]; Sorbs1 [SPIKE; PMID 20936779]